A KEGG organism pathway
Organism: Plasmodium brasilianum (Eukaryotes > Protists > Alveolates > Apicomplexans)
The steps and any description are KEGG's general ones. This genome's genes are matched to them by orthology.

[Genes]
MKS88_003425 (92371512): MFS transporter, PAT family, solute carrier family 33 (acetyl-CoA transportor), member 1 [K03372; EC 2.3.1.-]

Name of this pathway: Glycosphingolipid biosynthesis - ganglio series - Plasmodium brasilianum
KEGG pathway pbrs00604
Class: Metabolism > Glycan biosynthesis and metabolism
